Glutamate metabolism in Altererythrobacter ishigakiensis NBRC 107699
Subsystem of EMBL GEMs Altererythrobacter ishigakiensis NBRC 107699, a genome-scale metabolic model of Altererythrobacter ishigakiensis NBRC 107699. It holds 5 reactions and 5 genes.
The model file names no subsystems; reactions are grouped by the subsystem or pathway that their identifiers have in BiGG, VMH, KEGG or MetaCyc, so a group may be only a fragment of its pathway.

reaction | equation | compartment | EC | gene rule | PMID
Glutaminase | L-Glutamine + H2O -> L-Glutamate + Ammonium | periplasm | 6.3.5.5 | WP_067601075.1 | -
Glutamine synthetase | ATP + L-Glutamate + Ammonium -> ADP + L-Glutamine + H+ + Phosphate | cytosol | 6.3.1.2 | WP_067601267.1 | -
Glutaminase | L-Glutamine + H2O -> L-Glutamate + Ammonium | cytosol | 6.3.5.5 | WP_067601075.1 | -
Glutamate dehydrogenase  NAD | L-Glutamate + H2O + NAD+ -> 2-Oxoglutarate + H+ + NADH + Ammonium | cytosol | 1.4.1.4 | WP_067596642.1 | -
Glutamate synthase (NADPH) | 2-Oxoglutarate + L-Glutamine + H+ + NADPH -> 2 L-Glutamate + NADP+ | cytosol | 1.4.1.13 | WP_067596613.1 and WP_067596614.1 | -

Genes: WP_067601267.1, WP_067596642.1, WP_067601075.1, WP_067596613.1, WP_067596614.1